Butanoate metabolism in unclassified Alistipes (metagenomic species pangenome msp_0523)
Subsystem of Gut microbiome atlas model msp_0523, a genome-scale metabolic model of unclassified Alistipes (metagenomic species pangenome msp_0523). It holds 8 reactions.
The model file names no subsystems; reactions are grouped by the subsystem or pathway that their identifiers have in BiGG, VMH, KEGG or MetaCyc, so a group may be only a fragment of its pathway.

- Phosphate + H+ + Butyryl-CoA ⇌ CoA + Butanoylphosphate in the cytosol. Butanoyl-CoA:orthophosphate butanoyltransferase (EC 2.3.1.19), no gene assigned.
- ADP + Butanoylphosphate → ATP + H+ + Butyrate in the cytosol. ATP:butyrate 1-phosphotransferase (EC 2.7.2.7), no gene assigned.
- NADH + H+ + 4-Oxobutanoate → NAD + 4-Hydroxybutanoate in the cytosol. 4-Hydroxybutanoate:NAD+ oxidoreductase (EC 1.1.1.61), no gene assigned.
- Acetyl-CoA + 4-Hydroxybutanoate ⇌ Acetate + 4-Hydroxybutyryl-CoA in the cytosol. acetyl-CoA: 4-hydroxybutanoate CoA transferase (EC 2.8.3.-), no gene assigned.
- 4-Hydroxybutyryl-CoA ⇌ H2O + 3-Butenoyl-CoA in the cytosol. 4-hydroxybutyryl-CoA dehydratase (EC 4.2.1.120), no gene assigned.
- 3-Butenoyl-CoA ⇌ Crotonyl-CoA in the cytosol. Vinylacetyl-CoA delta3-delta2-isomerase (EC 5.3.3.3), no gene assigned.
- NADH + H+ + ACTN → NAD + (S,S)-2,3-Butanediol in the cytosol. (S,S)-Butane-2,3-diol:NAD+ oxidoreductase (EC 1.1.1.76), no gene assigned.
- H2O + NAD + 3-Butyn-1-al → NADH + 2 H+ + 3-Butynoate in the cytosol. 3-Butyn-1-al:NAD+ oxidoreductase (EC 1.2.1.3), no gene assigned.